Tricarboxylic acid cycle in Calidithermus terrae

Class: Carbohydrate metabolism. Proteins placed by automatic annotation (unreviewed entries).

Sub-pathway: isocitrate from oxaloacetate
Step 1 of 2: citrate synthase (unknown stereospecificity) (EC 2.3.3.16); citrate (Si)-synthase (EC 2.3.3.1). Genes: gltA_2 (Mterra_03251, A0A399EBI1)
  oxaloacetate + acetyl-CoA + H2O = citrate + CoA + H(+) [RHEA:16845]
Step 2 of 2: aconitate hydratase (EC 4.2.1.3); 2-methylisocitrate dehydratase (EC 4.2.1.99). Genes: acn (Mterra_02256, A0A399EKB7)
  citrate = D-threo-isocitrate [RHEA:10336]
  (2S,3R)-3-hydroxybutane-1,2,3-tricarboxylate = 2-methyl-cis-aconitate + H2O [RHEA:17941]

Sub-pathway: succinate from succinyl-CoA (ligase route)
Step 1 of 1: succinate--CoA ligase (ADP-forming) (EC 6.2.1.5); succinate--CoA ligase (GDP-forming) (EC 6.2.1.4). Genes: sucC (Mterra_00516, A0A399F0Q3), sucD (Mterra_00515, A0A399F3Y3)
  succinate + ATP + CoA = succinyl-CoA + ADP + phosphate [RHEA:17661]
  GTP + succinate + CoA = succinyl-CoA + GDP + phosphate [RHEA:22120]

Sub-pathway: fumarate from succinate (eukaryal route)
Step 1 of 1: succinate dehydrogenase (EC 1.3.5.1). Genes: sdhA_2 (Mterra_02994, A0A399ECT6)
  a quinone + succinate = fumarate + a quinol [RHEA:40523]

Sub-pathway: (S)-malate from fumarate
Step 1 of 1: fumarate hydratase (EC 4.2.1.2). Genes: fumC (Mterra_00021, A0A399F4D1)
  (S)-malate = fumarate + H2O [RHEA:12460]

Not placed at a step:
Other members. Genes: citZ (Mterra_03558, A0A399E7X7)
